Pathway: Caprolactam degradation - Minicystis rosea
KEGG pathway mrm00930
Organism: Minicystis rosea (Prokaryotes > Bacteria > Myxococcota > Minicystis)
Derived from the reference map by orthology, which does not show that the pathway is active here.
Class: Metabolism > Xenobiotics biodegradation and metabolism

[Reactions]
Cyclohexanone => epsilon-Caprolactone. Cyclohexanone + Oxygen + NADPH + H+ <=> epsilon-Caprolactone + NADP+ + H2O (R02231, EC 1.14.13.22). Catalysed by cyclohexanone monooxygenase: A7982_08336.
epsilon-Caprolactone => 6-Hydroxyhexanoic acid. epsilon-Caprolactone + H2O <=> 6-Hydroxyhexanoic acid (R03751, EC 3.1.1.17, 3.1.1.83). Catalysed by gluconolactonase: A7982_04183; epsilon-lactone hydrolase: A7982_00310, A7982_12321.
5-Carboxy-2-pentenoyl-CoA => (3S)-3-Hydroxyadipyl-CoA. 5-Carboxy-2-pentenoyl-CoA + H2O <=> (3S)-3-Hydroxyadipyl-CoA (R06942, EC 4.2.1.17). Catalysed by 3-hydroxyacyl-CoA dehydrogenase / enoyl-CoA hydratase / 3-hydroxybutyryl-CoA epimerase: A7982_10148, A7982_03091.
(3S)-3-Hydroxyadipyl-CoA => 3-Oxoadipyl-CoA. (3S)-3-Hydroxyadipyl-CoA + NAD+ <=> 3-Oxoadipyl-CoA + NADH + H+ (R06941, EC 1.1.1.35). Catalysed by 3-hydroxyacyl-CoA dehydrogenase / enoyl-CoA hydratase / 3-hydroxybutyryl-CoA epimerase: A7982_10148, A7982_03091.
Cyclohexane => Cyclohexanol. Cyclohexane + Oxygen + NADH + H+ <=> Cyclohexanol + NAD+ + H2O (R06945, EC 1.14.15.3). Catalysed by alkane 1-monooxygenase: A7982_08709.
